RNA polymerase in Sphingosinicella microcystinivorans B-9

Genome GCF_003967095.1 (Alphaproteobacteria); 8 of 16 orthologous groups present.

- RpoA, DNA-directed RNA polymerase, alpha subunit/40 kD subunit (COG0202): SmB9_RS06635 (WP_121049573.1, 348 aa)
- RpoB, DNA-directed RNA polymerase, beta subunit/140 kD subunit (COG0085): SmB9_RS07960 (WP_121047509.1, 1381 aa)
- RpoC, DNA-directed RNA polymerase, beta' subunit/160 kD subunit (COG0086): SmB9_RS07965 (WP_121047510.1, 1386 aa)
- RpoD, DNA-directed RNA polymerase, sigma subunit (sigma70/sigma32) (COG0568): SmB9_RS10585 (WP_121047928.1, 302 aa), SmB9_RS13035 (WP_121048772.1, 676 aa)
- RpoE, DNA-directed RNA polymerase specialized sigma subunit, sigma24 family (COG1595): SmB9_RS00895 (WP_121050415.1, 175 aa), SmB9_RS03300 (WP_121051425.1, 178 aa), SmB9_RS03635 (WP_121053785.1, 171 aa), SmB9_RS04880 (WP_121053576.1, 171 aa), SmB9_RS08290 (WP_160119131.1, 202 aa), SmB9_RS08825 (WP_126494660.1, 187 aa), SmB9_RS09200 (WP_121047689.1, 189 aa), SmB9_RS09295 (WP_121049723.1, 189 aa), SmB9_RS09755 (WP_160119161.1, 175 aa), SmB9_RS12080 (WP_121048265.1, 171 aa), SmB9_RS13305 (WP_126494788.1, 133 aa), SmB9_RS14665 (WP_121047040.1, 196 aa), SmB9_RS16280 (WP_160119263.1, 188 aa), SmB9_RS17505 (WP_121051954.1, 248 aa), SmB9_RS17510 (WP_121051956.1, 264 aa), SmB9_RS19010 (WP_160119011.1, 178 aa)
- RpoN, DNA-directed RNA polymerase specialized sigma subunit, sigma54 homolog (COG1508): SmB9_RS06920 (WP_121047322.1, 508 aa)
- RpoZ, DNA-directed RNA polymerase, subunit K/omega (COG1758): SmB9_RS17210 (WP_121051853.1, 113 aa)
- FliA, DNA-directed RNA polymerase specialized sigma subunit (COG1191): SmB9_RS18615 (WP_121052334.1, 245 aa)
Not found in this genome: RpoE (COG3343), RpoEps (COG5503), RpoF (COG1460), RPB5 (COG2012), RPB7 (COG1095), RPB9 (COG1594), RPB11 (COG1761), RPC10 (COG1996)
